Pyridoxine 5'-phosphate biosynthesis in Sphingosinicella soli

Class: Cofactor biosynthesis. Proteins placed by automatic annotation (unreviewed entries).

Sub-pathway: pyridoxine 5'-phosphate from D-erythrose 4-phosphate
Step 4 of 5: 4-hydroxythreonine-4-phosphate dehydrogenase (EC 1.1.1.262). Genes: pdxA (GGQ98_000969, A0A7W7AZR0)
  4-(phosphooxy)-L-threonine + NAD(+) = 3-amino-2-oxopropyl phosphate + CO2 + NADH [RHEA:32275]
Step 5 of 5: pyridoxine 5'-phosphate synthase (EC 2.6.99.2). Genes: pdxJ (GGQ98_002093, A0A7W7F9A9)
  3-amino-2-oxopropyl phosphate + 1-deoxy-D-xylulose 5-phosphate = pyridoxine 5'-phosphate + phosphate + 2 H2O + H(+) [RHEA:15265]
